Pathway: Toluene degradation - Franconibacter pulveris
KEGG pathway fpul00623
Organism: Franconibacter pulveris (Prokaryotes > Bacteria > Enterobacteria > Franconibacter)
The steps and any description are KEGG's general ones. This genome's genes are matched to them by orthology.
Class: Metabolism > Xenobiotics biodegradation and metabolism

Reactions:
- Benzaldehyde => Benzoate. Benzaldehyde + NAD+ + H2O <=> Benzoate + NADH + H+ (R01419, EC 1.2.1.28). Catalysed by benzaldehyde dehydrogenase (NAD): ACBV55_10730.
- 3-Hydroxybenzaldehyde => 3-Hydroxybenzoate. 3-Hydroxybenzaldehyde + NAD+ + H2O <=> 3-Hydroxybenzoate + NADH + H+ (R07667, EC 1.2.1.28). Catalysed by benzaldehyde dehydrogenase (NAD): ACBV55_10730.
- 4-Hydroxybenzaldehyde => 4-Hydroxybenzoate. 4-Hydroxybenzaldehyde + NAD+ + H2O <=> 4-Hydroxybenzoate + NADH + H+ (R01293, EC 1.2.1.28). Catalysed by benzaldehyde dehydrogenase (NAD): ACBV55_10730.
- 3-Chloro-2-methyldienelactone => 3-Chloro-2-methylmaleylacetate. 3-Chloro-2-methyldienelactone + H2O <=> 3-Chloro-2-methylmaleylacetate (R09220, EC 3.1.1.45). Catalysed by carboxymethylenebutenolidase: ACBV55_00955.
- 2-Chloro-5-methyl-cis-dienelactone => 2-Chloro-5-methylmaleylacetate. 2-Chloro-5-methyl-cis-dienelactone + H2O <=> 2-Chloro-5-methylmaleylacetate (R09222, EC 3.1.1.45). Catalysed by carboxymethylenebutenolidase: ACBV55_00955.
